A KEGG organism pathway
Organism: Paracoccus methylovorus (Prokaryotes > Bacteria > Alphaproteobacteria > Paracoccus)
The steps and any description are KEGG's general ones. This genome's genes are matched to them by orthology.

Genes:
- JWJ88_18290: SDR family oxidoreductase [K00076; EC 1.1.1.159]

Name of this pathway: Secondary bile acid biosynthesis - Paracoccus methylovorus
KEGG pathway pmeh00121
Class: Metabolism > Lipid metabolism

The secondary bile acids are derived from the primary bile acids by the enzymatic action of intestinal bacteria through the process of deconjugation and dehydroxylation. The secondary bile acids in humans include deoxycholic acid and lithocholic acid, formed from the 7alpha-dehydroxylation of cholic acid and chenodeoxycholic acid, respectively.
